One subsystem of Rhodococcus_sp__Leaf225_SEED_model (roschlec/phdproject), a genome-scale metabolic model of Rhodococcus sp. Leaf225: 4 reactions and 6 genes.
The model file names no subsystems; reactions are grouped by the subsystem or pathway that their identifiers have in BiGG, VMH, KEGG or MetaCyc, so a group may be only a fragment of its pathway.

- H2O + NAD + Geranial ⇌ NADH + 2 H+ + Geranic acid in the cytosol_0. rxn07875 (EC 1.2.1.-, 1.2.1.86), encoded by fig|1736300.4.peg.3819.
- H2O + NAD + (R)-(+)-Citronellal ⇌ NADH + 2 H+ + Citronellate in the cytosol_0. rxn07876 (EC 1.2.1.-), encoded by fig|1736300.4.peg.3819.
- H2O + NAD + (S)-(-)-Citronellal ⇌ NADH + 2 H+ + Citronellate in the cytosol_0. rxn07885 (EC 1.2.1.-), encoded by fig|1736300.4.peg.3819.
- NAD + 3-Hydroxy-5-methylhex-4-enoyl-CoA ⇌ NADH + H+ + 5-Methyl-3-oxo-4-hexenoyl-CoA in the cytosol_0. 3-hydroxy-5-methylhex-4-enoyl-CoA:NAD+ oxidoreductase (EC 1.1.1.35), encoded by fig|1736300.4.peg.2352 or fig|1736300.4.peg.3795 or fig|1736300.4.peg.895 or fig|1736300.4.peg.1473 or fig|1736300.4.peg.4408.

Subsystem: Geraniol degradation